Teichoic acid biosynthesis - Halarcobacter anaerophilus
KEGG pathway aana00552
Organism: Halarcobacter anaerophilus (Prokaryotes > Bacteria > Campylobacterota > Halarcobacter)
Genes are placed on KEGG's reference pathway by orthology. The organism may not use every step.
Class: Metabolism > Glycan biosynthesis and metabolism

Teichoic acids (TAs) are a class of cell surface glycopolymers found in the cell wall of Gram-positive bacteria. They are anionic polymers consisting of glycerol phosphate (GroP) or ribitol phosphate (RboP) repeat units linked by phosphodiester bonds. There are two types of teichoic acids: wall teichoic acid (WTA), which is attached to peptidoglycan by a disaccharide linkage unit, and lipoteichoic acid (LTA), which is attached to the plasma membrane by the Glc-DAG anchor. The repat units of both WTA and LTA may further be modified by glycosyl residues and/or D-alanine esters, generating structural variations.

## Reactions
* di-trans,poly-cis-Undecaprenyl diphosphate => di-trans,poly-cis-Undecaprenyl phosphate. di-trans,poly-cis-Undecaprenyl diphosphate + H2O <=> di-trans,poly-cis-Undecaprenyl phosphate + Orthophosphate (R05627, EC 3.6.1.27). Catalysed by undecaprenyl-diphosphatase: bacA (AANAER_2511).
* N-Acetyl-alpha-D-glucosaminyl-diphospho-ditrans,octacis-undecaprenol + UDP-N-acetyl-D-mannosamine => N-Acetyl-beta-D-mannosaminyl-(1->4)-N-acetyl-alpha-D-glucosaminyl-diphospho-ditrans,octacis-undecaprenol. UDP-N-acetyl-D-mannosamine + N-Acetyl-alpha-D-glucosaminyl-diphospho-ditrans,octacis-undecaprenol <=> N-Acetyl-beta-D-mannosaminyl-(1->4)-N-acetyl-alpha-D-glucosaminyl-diphospho-ditrans,octacis-undecaprenol + UDP (R06129, EC 2.4.1.187). Catalysed by N-acetylglucosaminyldiphosphoundecaprenol N-acetyl-beta-D-mannosaminyltransferase: AANAER_2040.
